N-acetylmuramate degradation in Kurthia sibirica

Class: Amino-sugar metabolism. Proteins placed by automatic annotation (unreviewed entries).

Member: N-acetylmuramic acid 6-phosphate etherase (EC 4.2.1.126). Genes: murQ (DEX24_04145, A0A2U3ANL1)
  N-acetyl-D-muramate 6-phosphate + H2O = N-acetyl-D-glucosamine 6-phosphate + (R)-lactate [RHEA:26410]
